Organism: Helianthus annuus
Source: MapMan bin assignment (PLAZA 5.0)

Genes assigned to this bin (2):
- HanXRQChr03g0091071
- HanXRQChr13g0420191

MapMan bin: RNA processing > pre-mRNA splicing > U2-type-intron-specific major spliceosome > U2 small nuclear ribonucleoprotein particle (snRNP) > pre-mRNA splicing factor (SPF31)
Identifier: 16.2.1.2.7
Parent bin: RNA processing > pre-mRNA splicing > U2-type-intron-specific major spliceosome > U2 small nuclear ribonucleoprotein particle (snRNP)
